D-ribose degradation in Marivibrio halodurans

Class: Carbohydrate metabolism. Proteins placed by automatic annotation (unreviewed entries).

Sub-pathway: D-ribose 5-phosphate from beta-D-ribopyranose
Step 2 of 2: ribokinase (EC 2.7.1.15). Genes: rbsK (KAJ83_07380, A0A8J7RYR5)
  D-ribose + ATP = D-ribose 5-phosphate + ADP + H(+) [RHEA:13697]
